EMBL GEMs Mucilaginibacter gossypiicola Gh 48: Methylglyoxal Metabolism
Organism: Mucilaginibacter gossypiicola Gh 48
6 reactions and 7 genes.
The model file names no subsystems; reactions are grouped by the subsystem or pathway that their identifiers have in BiGG, VMH, KEGG or MetaCyc, so a group may be only a fragment of its pathway.

reaction | equation | compartment | EC | gene rule | PMID
Lacaldehyde reductase (R-propane-1,2-diol forming) | H+ + D-Lactaldehyde + NADH <-> (R)-Propane-1,2-diol + NAD+ | cytosol | 1.1.1.77 | WP_091211118.1 | -
Methylglyoxal synthase | Dihydroxyacetone phosphate -> Methylglyoxal + Phosphate | cytosol | 4.2.3.3 | WP_091217188.1 (can also be spontaneous) | -
Aldose reductase (methylglyoxal) | H+ + Methylglyoxal + NADPH -> Acetol + NADP+ | cytosol | 1.1.1.- | WP_091219806.1 | -
L-Lactaldehyde:NADP+ 1-oxidoreductase | H+ + Methylglyoxal + NADPH -> L-Lactaldehyde + NADP+ | cytosol | 1.2.1.49 | WP_091212421.1 | -
Lactoylglutathione lyase | Reduced glutathione + Methylglyoxal -> (R)-S-Lactoylglutathione | cytosol | 4.4.1.5 | WP_091213968.1 or WP_091222295.1 | -
Hydroxyacylglutathione hydrolase | H2O + (R)-S-Lactoylglutathione -> Reduced glutathione + H+ + D-Lactate | cytosol | 3.1.2.6 | WP_091210065.1 | -